Pathway: Glutathione metabolism - Shewanella putrefaciens CN-32
KEGG pathway spc00480
Organism: Shewanella putrefaciens CN-32 (Prokaryotes > Bacteria > other Gammaproteobacteria > Shewanella)
Derived from the reference map by orthology, which does not show that the pathway is active here.
Class: Metabolism > Metabolism of other amino acids

Glutathione biosynthesis, glutamate => glutathione (module M00118, complete in this genome)
(1) L-Glutamate => gamma-L-Glutamyl-L-cysteine. ATP + L-Glutamate + L-Cysteine <=> ADP + Orthophosphate + gamma-L-Glutamyl-L-cysteine (R00894, EC 6.3.2.2). Catalysed by glutamate---cysteine ligase: Sputcn32_1036.
(2) gamma-L-Glutamyl-L-cysteine => Glutathione. ATP + gamma-L-Glutamyl-L-cysteine + Glycine <=> ADP + Orthophosphate + Glutathione (R00497, EC 6.3.2.3). Catalysed by glutathione synthase: Sputcn32_3162; glutathione synthase: Sputcn32_1216, Sputcn32_3824.

Further reactions
NADPH + Glutathione disulfide => NADP+ + Glutathione. 2 Glutathione + NADP+ <=> Glutathione disulfide + NADPH + H+ (R00115, EC 1.8.1.7). Catalysed by glutathione reductase (NADPH): Sputcn32_0084.
Glutathione => Glutathione disulfide. Hydrogen peroxide + 2 Glutathione <=> Glutathione disulfide + 2 H2O (R00274, EC 1.11.1.9). Catalysed by glutathione peroxidase: Sputcn32_1300, Sputcn32_2684.
Glutathione => Cys-Gly + L-Glutamate. Glutathione + H2O <=> Cys-Gly + L-Glutamate (R00494, EC 3.4.19.13). Catalysed by gamma-glutamyltranspeptidase / glutathione hydrolase: Sputcn32_1667, Sputcn32_3224.
Cys-Gly => Glycine + L-Cysteine. Cys-Gly + H2O <=> L-Cysteine + Glycine (R00899, EC 3.4.11.1, 3.4.11.2, 3.4.11.23, 3.4.13.-). Catalysed by leucyl aminopeptidase: Sputcn32_0897, Sputcn32_0955, Sputcn32_1178; aminopeptidase N: Sputcn32_2201, Sputcn32_3016; dipeptidase D: Sputcn32_0954; PepB aminopeptidase: Sputcn32_3126.
Glutathione + L-Amino acid => (5-L-Glutamyl)-L-amino acid + Cys-Gly. Glutathione + L-Amino acid <=> Cys-Gly + (5-L-Glutamyl)-L-amino acid (R01262, EC 2.3.2.2). Catalysed by gamma-glutamyltranspeptidase / glutathione hydrolase: Sputcn32_1667, Sputcn32_3224.
RX + Glutathione => R-S-Glutathione. RX + Glutathione <=> Halide + R-S-Glutathione (R03522, EC 2.5.1.18). Catalysed by glutathione S-transferase: Sputcn32_0089, Sputcn32_0374, Sputcn32_0375.
R-S-Glutathione => R-S-Cysteinylglycine + L-Glutamate. R-S-Glutathione + H2O <=> R-S-Cysteinylglycine + L-Glutamate (R03916, EC 2.3.2.2). Catalysed by gamma-glutamyltranspeptidase / glutathione hydrolase: Sputcn32_1667, Sputcn32_3224.
R-S-Cysteinylglycine => S-Substituted L-cysteine + Glycine. R-S-Cysteinylglycine + H2O <=> S-Substituted L-cysteine + Glycine (R04951, EC 3.4.11.1, 3.4.11.2, 3.4.11.23, 3.4.13.-). Catalysed by leucyl aminopeptidase: Sputcn32_0897, Sputcn32_0955, Sputcn32_1178; aminopeptidase N: Sputcn32_2201, Sputcn32_3016; dipeptidase D: Sputcn32_0954; PepB aminopeptidase: Sputcn32_3126.
Glutathione => Glutathione disulfide. 2 Glutathione + ROOH <=> Glutathione disulfide + H2O + ROH (R12578, EC 1.11.1.27). Catalysed by glutaredoxin/glutathione-dependent peroxiredoxin: Sputcn32_3849.
NADP+ => NADPH. Isocitrate + NADP+ <=> 2-Oxoglutarate + CO2 + NADPH + H+ (R00267, EC 1.1.1.42). Catalysed by isocitrate dehydrogenase: Sputcn32_2230.
NADP+ => NADPH. 6-Phospho-D-gluconate + NADP+ <=> D-Ribulose 5-phosphate + CO2 + NADPH + H+ (R01528, EC 1.1.1.44). Catalysed by 6-phosphogluconate dehydrogenase: Sputcn32_1723.
NADP+ => NADPH. beta-D-Glucose 6-phosphate + NADP+ <=> D-Glucono-1,5-lactone 6-phosphate + NADPH + H+ (R02736, EC 1.1.1.363, 1.1.1.49). Catalysed by glucose-6-phosphate 1-dehydrogenase: Sputcn32_1866.
L-Ornithine => Putrescine. L-Ornithine <=> Putrescine + CO2 (R00670, EC 4.1.1.17). Catalysed by ornithine decarboxylase: Sputcn32_0541, Sputcn32_3679.
Putrescine => Spermidine. S-Adenosylmethioninamine + Putrescine <=> 5'-Methylthioadenosine + Spermidine (R01920, EC 2.5.1.16). Catalysed by spermidine synthase: Sputcn32_3089.
Cadaverine => Aminopropylcadaverine. S-Adenosylmethioninamine + Cadaverine <=> 5'-Methylthioadenosine + Aminopropylcadaverine (R08359, EC 2.5.1.16). Catalysed by spermidine synthase: Sputcn32_3089.

Modules complete in this genome
Glutathione biosynthesis, glutamate => glutathione (M00118)
